Acetoin degradation in Corynebacterium humireducens NBRC 106098 = DSM 45392

Class: Ketone degradation. Proteins placed by automatic annotation (unreviewed entries).

Other members. Genes: B842_02570 (A0A0B5D5L4)
